# Vitamin B6 metabolism - Corynebacterium marquesiae YSMAA1_1_H4
KEGG pathway cmau00750
Organism: Corynebacterium marquesiae YSMAA1_1_H4 (Prokaryotes > Bacteria > Actinomycetota > Mycobacteriales)
Derived from the reference map by orthology, which does not show that the pathway is active here.
Only part of this genome's gene assignments is listed here.
Class: Metabolism > Metabolism of cofactors and vitamins

[Reactions]
  D-Ribose 5-phosphate + D-Glyceraldehyde 3-phosphate + L-Glutamine => Pyridoxal phosphate. D-Ribose 5-phosphate + D-Glyceraldehyde 3-phosphate + L-Glutamine <=> Pyridoxal phosphate + L-Glutamate + 3 H2O + Orthophosphate (R10089, EC 4.3.3.6). Catalysed by pyridoxal 5'-phosphate synthase pdxS subunit: pdxS (ACKFR3_03190).
